A KEGG organism pathway
Organism: Streptomyces castrisilvae (Prokaryotes > Bacteria > Actinomycetota > Streptomyces)
Derived from the reference map by orthology, which does not show that the pathway is active here.
Only part of this genome's gene assignments is listed here.

Reactions:
- Sulfate => Adenylyl sulfate. ATP + Sulfate <=> Diphosphate + Adenylyl sulfate (R00529, EC 2.7.7.4). Catalysed by sulfate adenylyltransferase subunit 1: P8A18_27815; sulfate adenylyltransferase subunit 2: cysD (P8A18_27820).
- Pyruvate + L-Aspartate 4-semialdehyde => (2S,4S)-4-Hydroxy-2,3,4,5-tetrahydrodipicolinate. L-Aspartate 4-semialdehyde + Pyruvate <=> (2S,4S)-4-Hydroxy-2,3,4,5-tetrahydrodipicolinate + H2O (R10147, EC 4.3.3.7). Catalysed by 4-hydroxy-tetrahydrodipicolinate synthase: dapA (P8A18_25755).
- (2S,4S)-4-Hydroxy-2,3,4,5-tetrahydrodipicolinate => 2,3,4,5-Tetrahydrodipicolinate. 2,3,4,5-Tetrahydrodipicolinate + NAD+ + H2O <=> (2S,4S)-4-Hydroxy-2,3,4,5-tetrahydrodipicolinate + NADH + H+ (R04198, EC 1.17.1.8). Catalysed by 4-hydroxy-tetrahydrodipicolinate reductase: dapB (P8A18_25730).
- (2S,4S)-4-Hydroxy-2,3,4,5-tetrahydrodipicolinate => 2,3,4,5-Tetrahydrodipicolinate. 2,3,4,5-Tetrahydrodipicolinate + NADP+ + H2O <=> (2S,4S)-4-Hydroxy-2,3,4,5-tetrahydrodipicolinate + NADPH + H+ (R04199, EC 1.17.1.8). Catalysed by 4-hydroxy-tetrahydrodipicolinate reductase: dapB.

The pathway described above: Monobactam biosynthesis - Streptomyces castrisilvae
KEGG pathway scat00261
Class: Metabolism > Biosynthesis of other secondary metabolites
